One subsystem of EMBL GEMs Mycobacterium franklinii CV002, a genome-scale metabolic model of Mycobacterium franklinii CV002: 11 reactions and 10 genes.
The model file names no subsystems; reactions are grouped by the subsystem or pathway that their identifiers have in BiGG, VMH, KEGG or MetaCyc, so a group may be only a fragment of its pathway.

1. Palmitoyl CoA desaturase  n C160CoA   n C161CoA, EC 1.14.19.1
   H+ + NADPH + O2 + Palmitoyl-CoA (n-C16:0CoA) => 2 H2O + Hexadecenoyl-CoA (n-C16:1CoA) + NADP+  (cytosol)
   Genes: WP_078335242.1

2. Stearoyl CoA desaturase  n C180CoA   n C181CoA, EC 1.14.19.1
   H+ + NADPH + O2 + Stearoyl-CoA (n-C18:0CoA) => 2 H2O + NADP+ + Octadecenoyl-CoA (n-C18:1CoA)  (cytosol)
   Genes: WP_078278971.1 or WP_078334211.1

3. FAO10
   ATP + 9 CoA + 7 FAD + 8 H2O + 8 NAD+ + Octadecenoate (n-C18:1) => 9 Acetyl-CoA + AMP + 7 FADH2 + 8 H+ + 8 NADH + Diphosphate  (cytosol)
   Genes: BKG76_RS14860 and WP_078312898.1 and WP_078332748.1 and WP_078334171.1

4. FAO11
   ATP + 8 CoA + 6 FAD + 7 H2O + Hexadecenoate (n-C16:1) + 7 NAD+ => 8 Acetyl-CoA + AMP + 6 FADH2 + 7 H+ + 7 NADH + Diphosphate  (cytosol)
   Genes: BKG76_RS14860 and WP_078312898.1 and WP_078332748.1 and WP_078334171.1

5. Fatty acid oxidation (n-C16:0)
   ATP + 8 CoA + 7 FAD + 7 H2O + Hexadecanoate (n-C16:0) + 7 NAD+ => 8 Acetyl-CoA + AMP + 7 FADH2 + 7 H+ + 7 NADH + Diphosphate  (cytosol)
   Genes: BKG76_RS14860 and WP_078312898.1 and WP_078332748.1 and WP_078334171.1

6. Fatty acid oxidation (octadecanoate)
   ATP + 9 CoA + 8 FAD + 8 H2O + 8 NAD+ + Octadecanoate (n-C18:0) => 9 Acetyl-CoA + AMP + 8 FADH2 + 8 H+ + 8 NADH + Diphosphate  (cytosol)
   Genes: BKG76_RS14860 and WP_078312898.1 and WP_078332748.1 and WP_078334171.1

7. Fatty acid synthase  n C140, EC 2.3.1.85
   Dodecanoate (n-C12:0) + 3 H+ + Malonyl-CoA + 2 NADPH => CO2 + CoA + H2O + 2 NADP+ + Tetradecanoate (n-C14:0)  (cytosol)
   Genes: WP_078332533.1

8. Fatty acid oxidation (tetradecanoate)
   ATP + 7 CoA + 6 FAD + 6 H2O + 6 NAD+ + Tetradecanoate (n-C14:0) => 7 Acetyl-CoA + AMP + 6 FADH2 + 6 H+ + 6 NADH + Diphosphate  (cytosol)
   Genes: BKG76_RS14860 and WP_078312898.1 and WP_078332748.1 and WP_078334171.1

9. FAS200
   3 H+ + Malonyl-CoA + 2 NADPH + Octadecanoate (n-C18:0) => CO2 + CoA + H2O + 2 NADP+ + Arachidic acid  (cytosol)

10. Malonyl-CoA Decarboxylase cytoplasmic, EC 4.1.1.9
   H+ + Malonyl-CoA => Acetyl-CoA + CO2  (cytosol)
   Genes: WP_078334553.1

11. PLCD
   H2O + Phosphatidyl 1D myo inositol => 1,2-Diacyl-sn-glycerol (dihexadecanoyl, n-C16:0) + H+ + 1D-myo-Inositol 1-phosphate  (cytosol)
   Genes: WP_078334355.1

Subsystem: Fatty Acid Metabolism